Organism: Pyrolobus fumarii 1A. Proteins placed by automatic annotation (unreviewed entries).

Sub-pathway: adenosylcobalamin from cob(II)yrinate a,c-diamide
Step 7 of 7: adenosylcobinamide-GDP ribazoletransferase (EC 2.7.8.26). Genes: cobS (Pyrfu_1343, G0EGQ3)
  alpha-ribazole 5'-phosphate + adenosylcob(III)inamide-GDP = adenosylcob(III)alamin 5'-phosphate + GMP + H(+) [RHEA:23560]
  alpha-ribazole + adenosylcob(III)inamide-GDP = adenosylcob(III)alamin + GMP + H(+) [RHEA:16049]

Not placed at a step:
Other members. Genes: cobD (Pyrfu_1349, G0EGQ9)

Pathway: adenosylcobalamin biosynthesis (cofactor biosynthesis) in Pyrolobus fumarii 1A.
